Target: A6KP59
Organism: Rattus norvegicus (translated from human by orthology)
Evidence: text mining, prediction, high-throughput screens or automatic expansion of pathway diagrams; not curated as such by hand
Identifier: A6KP59

Text-mined or predicted regulation:
Transcription factors without a cited paper, each regulates transcription of A6KP59: A0A8I5ZMQ8, Hnf4a, Tfap2c [PAZAR, DoRothEA confidence D]